Pathway: Methane metabolism - Capnocytophaga haemolytica
KEGG pathway chg00680
Organism: Capnocytophaga haemolytica (Prokaryotes > Bacteria > Bacteroidota > Capnocytophaga)
Projected from a reference pathway through KEGG orthologs, so not all of it need apply to this organism.
Class: Metabolism > Energy metabolism

Methane is metabolized principally by methanotrophs and methanogens in the global carbon cycle. Methanotrophs consume methane as the only source of carbon, while methanogens produce methane as a metabolic byproduct. Methylotrophs, which are microorganisms that can obtain energy for growth by oxidizing one-carbon compounds, such as methanol and methane, are situated between methanotrophs and methanogens. Methanogens can obtain energy for growth by converting a limited number of substrates to methane under anaerobic conditions. Three types of methanogenic pathways are known: CO2 to methane, methanol to methane, and acetate to methane. Methanogens use 2-mercaptoethanesulfonate (CoM; coenzyme M) as the terminal methyl carrier in methanogenesis and have four enzymes for CoM biosynthesis. Coenzyme B-Coenzyme M heterodisulfide reductase (Hdr), requiring for the final reaction steps of methanogenic pathway, is divided into two types: cytoplasmic HdrABC in most methanogens and membrane-bound HdrED in Methanosarcina species. In methanotrophs and methyltrophs methane is oxidized to form formaldehyde, which is at the diverging point for further oxidation to CO2 for energy source and assimilation for biosynthesis. There are three pathways that convert formaldehyde to C2 or C3 compounds: serine pathway, ribulose monophosphate pathway, and xylulose monophosphate pathway. The first two pathways are found in prokaryotes and the third is found in yeast. As a special case of methylotrophs, various amines can be used as carbon sources in trimethylamine metabolism.

Serine biosynthesis, glycerate-3P => serine (module M00020, partly present):
Step 1: 3-Phospho-D-glycerate => 3-Phosphonooxypyruvate. 3-Phospho-D-glycerate + NAD+ <=> 3-Phosphonooxypyruvate + NADH + H+ (R01513, EC 1.1.1.95). Catalysed by D-3-phosphoglycerate dehydrogenase / 2-oxoglutarate reductase: AXF12_02390, AXF12_05525.
Step 2: 3-Phosphonooxypyruvate => O-Phospho-L-serine. O-Phospho-L-serine + 2-Oxoglutarate <=> 3-Phosphonooxypyruvate + L-Glutamate (R04173, EC 2.6.1.52). Catalysed by phosphoserine aminotransferase: AXF12_04970.
Step 3: O-Phospho-L-serine => L-Serine. Reaction R00582. No gene is listed for this step.

Formaldehyde assimilation, xylulose monophosphate pathway (module M00344, partly present):
Step 1: Formaldehyde => Glycerone. Reaction R01440. No gene is listed for this step.
Step 2: Glycerone => Glycerone phosphate. Reaction R01011. No gene is listed for this step.
Step 3: Glycerone phosphate <=> D-Fructose 1,6-bisphosphate. D-Fructose 1,6-bisphosphate <=> Glycerone phosphate + D-Glyceraldehyde 3-phosphate (R01068, EC 4.1.2.13). Catalysed by fructose-bisphosphate aldolase, class II: AXF12_07155.
Step 4: D-Fructose 1,6-bisphosphate => D-Fructose 6-phosphate. D-Fructose 1,6-bisphosphate + H2O <=> D-Fructose 6-phosphate + Orthophosphate (R00762, EC 3.1.3.11). Catalysed by fructose-1,6-bisphosphatase I: AXF12_02990.

Further reactions:
* Glycine => L-Serine. 5,10-Methylenetetrahydrofolate + Glycine + H2O <=> Tetrahydrofolate + L-Serine (R00945, EC 2.1.2.1). Catalysed by glycine hydroxymethyltransferase: glyA (AXF12_08100).
* Hydroxypyruvate => D-Glycerate. D-Glycerate + NAD+ <=> Hydroxypyruvate + NADH + H+ (R01388, EC 1.1.1.29). Catalysed by glycerate dehydrogenase: AXF12_04240.
* 2-Phospho-D-glycerate <=> Phosphoenolpyruvate. 2-Phospho-D-glycerate <=> Phosphoenolpyruvate + H2O (R00658, EC 4.2.1.11). Catalysed by enolase 1/2/3: eno (AXF12_04950).
* Oxaloacetate => (S)-Malate. (S)-Malate + NAD+ <=> Oxaloacetate + NADH + H+ (R00342, EC 1.1.1.37). Catalysed by malate dehydrogenase: AXF12_09020.
* Coenzyme M 7-mercaptoheptanoylthreonine-phosphate heterodisulfide => Coenzyme B + Coenzyme M. Coenzyme M 7-mercaptoheptanoylthreonine-phosphate heterodisulfide + Dihydromethanophenazine <=> Coenzyme B + Coenzyme M + Methanophenazine (R04540, EC 1.8.98.1). Catalysed by heterodisulfide reductase subunit D: AXF12_00090.
* Acetate <=> Acetyl phosphate. ATP + Acetate <=> ADP + Acetyl phosphate (R00315, EC 2.7.2.1). Catalysed by acetate kinase: AXF12_07535.
* Acetyl phosphate <=> Acetyl-CoA. Acetyl-CoA + Orthophosphate <=> CoA + Acetyl phosphate (R00230, EC 2.3.1.8). Catalysed by phosphate acetyltransferase: AXF12_07530.
* (2R)-3-Sulfolactate => 3-Sulfopyruvate. (2R)-3-Sulfolactate + NAD+ <=> 3-Sulfopyruvate + NADH + H+ (R07136, EC 1.1.1.37). Catalysed by malate dehydrogenase: AXF12_09020.
* D-Fructose 6-phosphate => D-Fructose 1,6-bisphosphate. ATP + D-Fructose 6-phosphate <=> ADP + D-Fructose 1,6-bisphosphate (R00756, EC 2.7.1.11). Catalysed by 6-phosphofructokinase 1: AXF12_05455.
* L-Serine => 5,10-Methylenetetrahydromethanopterin. L-Serine + 5,6,7,8-Tetrahydromethanopterin <=> 5,10-Methylenetetrahydromethanopterin + Glycine + H2O (R09099, EC 2.1.2.1). Catalysed by glycine hydroxymethyltransferase: glyA.
* 2-Phospho-D-glycerate <=> 3-Phospho-D-glycerate (R01518, EC 5.4.2.11). Catalysed by 2,3-bisphosphoglycerate-dependent phosphoglycerate mutase: gpmA (AXF12_08010).
